MapMan bin: RNA processing > organelle machinery > pre-mRNA splicing > mitochondrial RNA splicing > splicing factor (RUG3)
Species: Dioscorea dumetorum
Database: MapMan bin assignment (PLAZA 5.0)
Identifier: 16.11.4.2.2
Parent bin: RNA processing > organelle machinery > pre-mRNA splicing > mitochondrial RNA splicing

Genes assigned to this bin (1):
- DDU272G0188
